Proline biosynthesis in Sulfurisphaera tokodaii 7

Genome GCF_000011205.1 (Crenarchaeota); 2 of 4 orthologous groups present.

- ProC, Pyrroline-5-carboxylate reductase (COG0345; EC 1.5.1.2): STK_RS03640 (WP_010978628.1, 259 aa)
  (1) L-proline + NAD(+) = (S)-1-pyrroline-5-carboxylate + NADH + 2 H(+). (2) L-proline + NADP(+) = (S)-1-pyrroline-5-carboxylate + NADPH + 2 H(+)
- OCDMu, Ornithine cyclodeaminase (COG2423; EC 4.3.1.12): STK_RS12035 (WP_052847023.1, 305 aa), STK_RS12880 (WP_232616486.1, 303 aa)
  L-ornithine = L-proline + NH4(+)
Not found in this genome: ProB (COG0263), ProA (COG0014)
